Organism: Geobacter anodireducens. Proteins placed by automatic annotation (unreviewed entries).

Sub-pathway: GMP from XMP (L-Gln route)
Step 1 of 1: GMP synthase (glutamine-hydrolyzing) (EC 6.3.5.2). Genes: guaA (SE37_04025, A0A0C1QUF8)
  XMP + L-glutamine + ATP + H2O = GMP + L-glutamate + AMP + diphosphate + 2 H(+) [RHEA:11680]

Pathway: GMP biosynthesis (purine metabolism) in Geobacter anodireducens.
